Medtr6g477860 targets
Medicago truncatula, PlantRegMap

Method: promoter scan with the factor's binding motif, no further support

Genes with the motif in their promoter (669):
Medtr5g032780 Medtr5g098360 Medtr5g016270 Medtr8g028150 Medtr3g007490 Medtr6g087660 Medtr7g056453 Medtr7g076760 Medtr6g081860 Medtr3g014020 Medtr5g018050 Medtr2g048360 Medtr8g074780 Medtr6g007975 Medtr6g008410 Medtr7g109510 Medtr8g056100 Medtr2g072890 Medtr7g084970 Medtr7g117575 Medtr2g030620 Medtr7g100550 Medtr6g084035 Medtr8g070145 Medtr8g077320
Medtr4g070780 Medtr4g070020 Medtr8g010440 Medtr4g059450 Medtr8g464810 Medtr2g037200 Medtr5g037100 Medtr2g098540 Medtr7g114430 Medtr2g011740 Medtr6g079630 Medtr6g463250 Medtr1g080040 Medtr1g105700 Medtr4g104940 Medtr3g099190 Medtr5g048335 Medtr2g017955 Medtr4g035820 Medtr4g085070 Medtr1g063300 Medtr4g088420 Medtr7g076220 Medtr6g066100 Medtr1g092650
Medtr3g084690 Medtr4g046690 Medtr3g092470 Medtr1g082730 Medtr8g011890 Medtr3g108560 Medtr5g430370 Medtr8g467100 Medtr1g033500 Medtr6g005660 Medtr1g110820 Medtr3g011140 Medtr8g017080 Medtr1g083983 Medtr5g014140 Medtr4g007250 Medtr3g084700 Medtr3g026160 Medtr8g076480 Medtr7g006060 Medtr1g016200 Medtr4g057310 Medtr8g442490 Medtr2g099690 Medtr8g075820
Medtr1g048350 Medtr4g032300 Medtr4g108370 Medtr6g054070 Medtr1g072450 Medtr4g097880 Medtr3g088885 Medtr3g103150 Medtr6g015970 Medtr8g090285 Medtr6g066410 Medtr3g036335 Medtr4g057670 Medtr5g037390 Medtr5g046590 Medtr7g116390 Medtr2g063110 Medtr5g020720 Medtr4g108250 Medtr3g028080 Medtr6g069350 Medtr4g026590 Medtr1g095390 Medtr5g017770 Medtr1g111640
Medtr2g009450 Medtr3g083270 Medtr6g014930 Medtr4g025520 Medtr1g077980 Medtr5g012040 Medtr0002s0050 Medtr5g020180 Medtr5g066230 Medtr8g015510 Medtr3g005720 Medtr8g040780 Medtr4g021880 Medtr8g007510 Medtr0093s0070 Medtr1g066720 Medtr5g072840 Medtr3g464490 Medtr5g036670 Medtr4g131970 Medtr2g059540 Medtr4g131205 Medtr2g049670 Medtr1g079740 Medtr7g006540
Medtr2g072270 Medtr4g082883 Medtr1g030290 Medtr4g057570 Medtr4g037505 Medtr1g086080 Medtr3g032770 Medtr4g126790 Medtr3g070480 Medtr1g028830 Medtr5g027430 Medtr5g085350 Medtr1g115230 Medtr3g435860 Medtr1g084100 Medtr3g087030 Medtr2g073420 Medtr7g080500 Medtr1g100145 Medtr4g007230 Medtr2g029125 Medtr5g031860 Medtr2g435490 Medtr8g094810 Medtr7g034020
Medtr7g013520 Medtr6g048090 Medtr2g006940 Medtr5g430710 Medtr3g435810 Medtr6g046500 Medtr5g053570 Medtr1g019285 Medtr2g073250 Medtr3g107397 Medtr3g087320 Medtr4g076590 Medtr0031s0140 Medtr1g099480 Medtr5g096820 Medtr8g089960 Medtr2g066860 Medtr3g036640 Medtr6g013320 Medtr7g084590 Medtr1g075700 Medtr4g093650 Medtr1g115390 Medtr4g019280 Medtr3g077120
Medtr5g038420 Medtr3g075310 Medtr1g090700 Medtr1g066460 Medtr3g060670 Medtr8g469010 Medtr4g131270 Medtr6g471190 Medtr1g111560 Medtr8g102650 Medtr4g074930 Medtr4g049550 Medtr1g083350 Medtr2g095080 Medtr1g090980 Medtr8g104030 Medtr2g030630 Medtr2g078780 Medtr2g104460 Medtr5g007910 Medtr2g094910 Medtr5g073165 Medtr6g021790 Medtr4g125220 Medtr3g085360
Medtr2g046680 Medtr3g050610 Medtr2g090330 Medtr8g020560 Medtr3g436540 Medtr3g084830 Medtr6g090140 Medtr8g094830 Medtr6g042240 Medtr7g024760 Medtr3g069440 Medtr6g080610 Medtr7g007070 Medtr4g071400 Medtr1g095145 Medtr5g020240 Medtr3g031790 Medtr7g080430 Medtr4g127790 Medtr4g037755 Medtr3g449450 Medtr3g109710 Medtr6g005630 Medtr1g058140 Medtr1g093770
Medtr2g014380 Medtr3g114460 Medtr3g048940 Medtr6g079200 Medtr7g026977 Medtr7g024940 Medtr4g117360 Medtr5g083840 Medtr1g010240 Medtr0182s0020 Medtr4g094255 Medtr7g058970 Medtr2g451410 Medtr6g466130 Medtr3g052285 Medtr3g026990 Medtr1g041890 Medtr4g085480 Medtr6g074865 Medtr1g111860 Medtr3g082840 Medtr2g062600 Medtr7g050920 Medtr7g018880 Medtr3g462490
Medtr7g103520 Medtr8g078840 Medtr1g116790 Medtr4g071010 Medtr4g037465 Medtr1g023530 Medtr2g089320 Medtr0002s0680 Medtr3g082355 Medtr4g102330 Medtr8g087860 Medtr7g092340 Medtr6g084470 Medtr4g062100 Medtr4g092840 Medtr2g016400 Medtr7g078150 Medtr1g070365 Medtr7g045850 Medtr7g065590 Medtr6g014270 Medtr2g059060 Medtr1g106050 Medtr6g015400 Medtr4g048530
Medtr2g069283 Medtr8g023400 Medtr4g129510 Medtr8g098945 Medtr2g007840 Medtr1g053900 Medtr5g024430 Medtr7g080910 Medtr4g056160 Medtr1g114300 Medtr5g011440 Medtr1g042480 Medtr7g010230 Medtr3g094320 Medtr7g470590 Medtr4g069920 Medtr5g081970 Medtr8g103300 Medtr1g010100 Medtr5g081810 Medtr2g067200 Medtr7g056737 Medtr2g030520 Medtr1g069215 Medtr1g057450
Medtr4g015260 Medtr2g104450 Medtr6g088180 Medtr1g107225 Medtr6g092570 Medtr6g092390 Medtr5g005200 Medtr2g436080 Medtr8g016360 Medtr2g040530 Medtr5g060920 Medtr7g081170 Medtr5g024600 Medtr5g031010 Medtr8g089825 Medtr3g006820 Medtr3g105690 Medtr0117s0110 Medtr7g104650 Medtr3g434880 Medtr2g090355 Medtr8g107500 Medtr4g114620 Medtr2g011860 Medtr4g070140
Medtr3g049080 Medtr1g098400 Medtr7g013610 Medtr3g084660 Medtr3g049970 Medtr4g011950 Medtr5g056815 Medtr2g027690 Medtr1g072370 Medtr1g106565 Medtr4g108060 Medtr1g017490 Medtr4g107230 Medtr3g463530 Medtr4g035655 Medtr7g101260 Medtr8g085910 Medtr1g034500 Medtr2g009630 Medtr2g008360 Medtr5g084560 Medtr5g089290 Medtr2g102010 Medtr7g058370 Medtr4g030900
Medtr0743s0010 Medtr8g085650 Medtr7g100340 Medtr4g037585 Medtr3g012250 Medtr8g063620 Medtr8g074360 Medtr5g024740 Medtr8g007425 Medtr4g082900 Medtr8g027770 Medtr8g018170 Medtr4g071000 Medtr6g087850 Medtr3g057070 Medtr1g056930 Medtr7g087510 Medtr1g044740 Medtr5g087800 Medtr6g054890 Medtr2g090020 Medtr6g084730 Medtr3g069860 Medtr2g035190 Medtr6g010930
Medtr8g090270 Medtr4g124670 Medtr3g087790 Medtr5g005640 Medtr7g024570 Medtr3g101590 Medtr1g080950 Medtr1g054625 Medtr3g080670 Medtr7g074850 Medtr8g091600 Medtr3g020510 Medtr4g070500 Medtr4g026450 Medtr3g085030 Medtr0030s0420 Medtr6g092560 Medtr4g104800 Medtr3g031220 Medtr4g078895 Medtr5g073480 Medtr1g092860 Medtr3g094840 Medtr2g025160 Medtr7g056450
Medtr6g074470 Medtr1g085530 Medtr3g027610 Medtr1g016970 Medtr6g465690 Medtr1g033670 Medtr7g118240 Medtr5g039980 Medtr4g122820 Medtr7g115490 Medtr1g035400 Medtr7g011050 Medtr5g092790 Medtr3g452600 Medtr5g016470 Medtr3g071480 Medtr6g039090 Medtr4g085740 Medtr5g094810 Medtr4g028790 Medtr4g102880 Medtr8g013780 Medtr0187s0090 Medtr3g112230 Medtr1g042360
Medtr8g027605 Medtr6g005550 Medtr7g062170 Medtr4g079390 Medtr4g121960 Medtr0036s0240 Medtr2g028910 Medtr7g016960 Medtr1g094650 Medtr4g057790 Medtr3g091190 Medtr7g053107 Medtr3g064370 Medtr4g060540 Medtr3g448670 Medtr2g010630 Medtr3g109720 Medtr2g450530 Medtr3g066070 Medtr1g028090 Medtr1034s0010 Medtr1g084890 Medtr7g086380 Medtr7g031505 Medtr8g007185
Medtr1g013170 Medtr4g105650 Medtr4g118770 Medtr8g022440 Medtr0005s0160 Medtr7g091490 Medtr4g022850 Medtr7g022470 Medtr7g070570 Medtr0373s0030 Medtr4g094705 Medtr1g024065 Medtr4g015890 Medtr1g105560 Medtr6g077850 Medtr3g094960 Medtr5g018170 Medtr4g114140 Medtr4g113370 Medtr6g007740 Medtr8g023100 Medtr4g118650 Medtr3g102980 Medtr1g051380 Medtr7g033905
Medtr7g081230 Medtr2g083860 Medtr1g016400 Medtr2g030855 Medtr6g034535 Medtr3g094230 Medtr6g082000 Medtr1g011990 Medtr5g024080 Medtr5g008540 Medtr8g068890 Medtr5g092910 Medtr0864s0020 Medtr7g098360 Medtr4g016667 Medtr4g070080 Medtr6g005240 Medtr6g007617 Medtr7g033655 Medtr3g047890 Medtr7g069080 Medtr3g115500 Medtr3g034660 Medtr2g073050 Medtr5g017200
Medtr0891s0010 Medtr3g015377 Medtr1g114240 Medtr5g013590 Medtr1g090673 Medtr2g450270 Medtr7g108940 Medtr3g068015 Medtr4g016320 Medtr2g437670 Medtr4g125090 Medtr4g129010 Medtr6g008680 Medtr4g081520 Medtr3g116080 Medtr3g026210 Medtr8g068550 Medtr2g014680 Medtr8g041670 Medtr1g014700 Medtr2g058970 Medtr5g076000 Medtr0087s0090 Medtr1g041530 Medtr0088s0030
Medtr7g055943 Medtr6g004040 Medtr1g019890 Medtr4g124740 Medtr7g025680 Medtr5g073000 Medtr4g451555 Medtr4g037580 Medtr1539s0010 Medtr4g024000 Medtr6g465450 Medtr7g097190 Medtr7g066840 Medtr2g029350 Medtr3g027795 Medtr6g084700 Medtr2g034790 Medtr3g073240 Medtr4g122830 Medtr3g026290 Medtr4g020460 Medtr1g088680 Medtr5g062850 Medtr2g067190 Medtr2g090245
Medtr8g098915 Medtr5g069120 Medtr4g067310 Medtr0702s0010 Medtr8g098885 Medtr5g032830 Medtr7g110160 Medtr6g007753 Medtr3g019150 Medtr2g009800 Medtr5g075960 Medtr1g018805 Medtr3g434850 Medtr1g070515 Medtr8g465910 Medtr3g462340 Medtr4g108270 Medtr8g087140 Medtr4g131600 Medtr1g090837 Medtr3g116210 Medtr6g014350 Medtr6g054950 Medtr1g009640 Medtr2g437440
Medtr8g032650 Medtr7g088060 Medtr3g117220 Medtr4g023120 Medtr7g074570 Medtr8g086390 Medtr1g053860 Medtr2g013120 Medtr1g044600 Medtr4g005440 Medtr1g076690 Medtr6g027790 Medtr7g029350 Medtr0276s0040 Medtr3g007370 Medtr1g104507 Medtr5g042247 Medtr5g081360 Medtr8g010030 Medtr4g100975 Medtr6g078355 Medtr5g017980 Medtr1g069200 Medtr0016s0010 Medtr4g121475
Medtr7g098470 Medtr1g031690 Medtr1g098680 Medtr7g024700 Medtr7g034310 Medtr4g124280 Medtr3g464450 Medtr4g119413 Medtr1g019810 Medtr2g046850 Medtr8g005295 Medtr5g092750 Medtr3g433945 Medtr6g088510 Medtr1g095255 Medtr2g096840 Medtr4g126170 Medtr1g069750 Medtr4g098580 Medtr8g079450 Medtr7g031460 Medtr4g064730 Medtr1g028460 Medtr7g080880 Medtr7g075800
Medtr2g005420 Medtr8g100105 Medtr3g498725 Medtr7g110260 Medtr5g023290 Medtr5g030360 Medtr3g083295 Medtr4g101410 Medtr3g053110 Medtr3g070490 Medtr2g073470 Medtr4g023070 Medtr5g078330 Medtr2g010650 Medtr2g093130 Medtr8g040890 Medtr8g076260 Medtr5g038035 Medtr5g030210 Medtr0263s0020 Medtr1g079870 Medtr2g099080 Medtr1g105895 Medtr6g086115 Medtr5g009910
Medtr1g091040 Medtr1g007690 Medtr1g029500 Medtr5g036365 Medtr7g108925 Medtr8g076770 Medtr2g067840 Medtr7g010710 Medtr4g094130 Medtr4g101750 Medtr3g077870 Medtr1g046570 Medtr5g067000 Medtr8g022950 Medtr4g088650 Medtr7g095430 Medtr3g025750 Medtr1g025750 Medtr7g071010
